Organism: Synchytrium microbalum. Proteins placed by automatic annotation (unreviewed entries).

Sub-pathway: protein N(6)-(lipoyl)lysine from octanoyl-[acyl-carrier-protein]
Step 1 of 2: lipoyl(octanoyl) transferase (EC 2.3.1.181). Genes: LIP2 (SmJEL517_g02093, A0A507C836)
  octanoyl-[ACP] + L-lysyl-[protein] = N(6)-octanoyl-L-lysyl-[protein] + holo-[ACP] + H(+) [RHEA:17665]
Step 2 of 2: lipoyl synthase (EC 2.8.1.8). Genes: LIP5 (SmJEL517_g02970, A0A507C013)
  [[Fe-S] cluster scaffold protein carrying a second [4Fe-4S](2+) cluster] + N(6)-octanoyl-L-lysyl-[protein] + 2 oxidized [2Fe-2S]-[ferredoxin] + 2 S-adenosyl-L-methionine + 4 H(+) = [[Fe-S] cluster scaffold protein] + N(6)-[(R)-dihydrolipoyl]-L-lysyl-[protein] + 4 Fe(3+) + 2 hydrogen sulfide + 2 5'-deoxyadenosine + 2 L-methionine + 2 reduced [2Fe-2S]-[ferredoxin] [RHEA:16585]

Pathway: protein lipoylation via endogenous pathway (protein modification) in Synchytrium microbalum.
